MapMan bin: Protein modification > phosphorylation > protein serine/threonine phosphatase superfamily > PPM/PP2C Mn/Mg-dependent phosphatase families > clade F phosphatase
Species: Zea mays
Database: MapMan bin assignment (MapMan store resource 537)
Identifier: 18.4.25.2.6
Parent bin: Protein modification > phosphorylation > protein serine/threonine phosphatase superfamily > PPM/PP2C Mn/Mg-dependent phosphatase families

Genes assigned to this bin (14):
LOC100192535 LOC103647710 LOC100191167 LOC100279239 LOC542176 LOC100193736 LOC100283542 LOC732729 LOC100282344 LOC103645961 LOC100273148 LOC103641156 LOC100273157 LOC542153
